# Chloroalkane and chloroalkene degradation - Bartonella krasnovii OE 1-1
KEGG pathway barn00625
Organism: Bartonella krasnovii OE 1-1 (Prokaryotes > Bacteria > Alphaproteobacteria > Bartonella)
Derived from the reference map by orthology, which does not show that the pathway is active here.
Class: Metabolism > Xenobiotics biodegradation and metabolism

Reactions:
Chloroacetaldehyde => Chloroacetic acid. Chloroacetaldehyde + NAD+ + H2O <=> Chloroacetic acid + NADH + H+ (R05286, EC 1.2.1.3). Catalysed by aldehyde dehydrogenase (NAD+): D1092_00915.
trans-3-Chloro-2-propene-1-ol => trans-3-Chloroallyl aldehyde. trans-3-Chloro-2-propene-1-ol + NAD+ <=> trans-3-Chloroallyl aldehyde + NADH + H+ (R05233, EC 1.1.1.1). Catalysed by alcohol dehydrogenase: D1092_04915.
trans-3-Chloroallyl aldehyde => trans-3-Chloroacrylic acid. trans-3-Chloroallyl aldehyde + H2O <=> trans-3-Chloroacrylic acid + 2 H+ (R05237, EC 1.2.1.3). Catalysed by aldehyde dehydrogenase (NAD+): D1092_00915.
cis-3-Chloro-2-propene-1-ol => cis-3-Chloroallyl aldehyde. cis-3-Chloro-2-propene-1-ol + NAD+ <=> cis-3-Chloroallyl aldehyde + NADH + H+ (R05234, EC 1.1.1.1). Catalysed by alcohol dehydrogenase: D1092_04915.
cis-3-Chloroallyl aldehyde => cis-3-Chloroacrylic acid. cis-3-Chloroallyl aldehyde + H2O <=> cis-3-Chloroacrylic acid + 2 H+ (R05238, EC 1.2.1.3). Catalysed by aldehyde dehydrogenase (NAD+): D1092_00915.
